Lipid metabolism > fatty acid metabolism > plastidial fatty acid synthase (ptFAS) system
Chenopodium quinoa, MapMan bin assignment (MapMan store resource 546)

Identifier: 5.1.4
Parent bin: Lipid metabolism > fatty acid metabolism
Child terms with annotated genes: Lipid metabolism > fatty acid metabolism > plastidial fatty acid synthase (ptFAS) system > acyl carrier protein (ptACP) (2); Lipid metabolism > fatty acid metabolism > plastidial fatty acid synthase (ptFAS) system > ketoacyl-ACP synthase (ptKAS) activities (8); Lipid metabolism > fatty acid metabolism > plastidial fatty acid synthase (ptFAS) system > hydroxyacyl-ACP dehydratase (ptHD) (2); Lipid metabolism > fatty acid metabolism > plastidial fatty acid synthase (ptFAS) system > ketoacyl-ACP reductase (KAR) (4); Lipid metabolism > fatty acid metabolism > plastidial fatty acid synthase (ptFAS) system > enoyl-ACP reductase (ER) (3); Lipid metabolism > fatty acid metabolism > plastidial fatty acid synthase (ptFAS) system > elongation of exogenous fatty acid chains (2); Lipid metabolism > fatty acid metabolism > plastidial fatty acid synthase (ptFAS) system > termination of fatty acid chains (5)

Lipid metabolism > fatty acid metabolism > plastidial fatty acid synthase (ptFAS) system > acyl carrier protein (ptACP) (2):
- aur62005038-ra
- aur62000932-ra

Lipid metabolism > fatty acid metabolism > plastidial fatty acid synthase (ptFAS) system > ketoacyl-ACP synthase (ptKAS) activities (8):
aur62007480-ra, aur62011765-ra, aur62024611-ra, aur62025278-ra, aur62027604-ra, aur62028282-ra, aur62030236-ra, aur62039936-ra

Lipid metabolism > fatty acid metabolism > plastidial fatty acid synthase (ptFAS) system > hydroxyacyl-ACP dehydratase (ptHD) (2):
- aur62010125-ra
- aur62013121-ra

Lipid metabolism > fatty acid metabolism > plastidial fatty acid synthase (ptFAS) system > ketoacyl-ACP reductase (KAR) (4):
aur62005569-ra aur62029827-ra aur62024161-ra aur62025864-ra

Lipid metabolism > fatty acid metabolism > plastidial fatty acid synthase (ptFAS) system > enoyl-ACP reductase (ER) (3):
aur62041929-ra aur62029656-ra aur62025900-ra

Lipid metabolism > fatty acid metabolism > plastidial fatty acid synthase (ptFAS) system > elongation of exogenous fatty acid chains (2):
- aur62018517-ra
- aur62020902-ra

Lipid metabolism > fatty acid metabolism > plastidial fatty acid synthase (ptFAS) system > termination of fatty acid chains (5):
aur62033409-ra, aur62016551-ra, aur62001130-ra, aur62029569-ra, aur62011036-ra
